Organism: Trifolium pratense

Inferred computationally, by protein orthology, from the curated rice pathway; names of forms and residue numbers follow that pathway's proteins.

Steps (the source gives no order; links and order are inferred where one step's product is used by another), forming a cycle whose starting point here is arbitrary:

(1) peptidyl-prolyl cis/trans isomerization of OsIAA11
Reaction: Homologues of OsIAA11 → Homologues of OsIAA11
Location: nucleoplasm
Catalysed by: CYP2:IAA11, peptidyl-prolyl cis-trans isomerase activity (EC 5.2.1.8)
Where:
  Homologues of OsIAA11 = any of LOC123885687, LOC123923199, Tp57577_TGAC_v2_gene12893
  CYP2:IAA11 = complex of LOC123915653, Homologues of OsIAA11
Next: step 4, step 2, step 3

(2) Interaction of CYP2 with IAA11
Reaction: LOC123915653 + Homologues of OsIAA11 → CYP2:IAA11
Location: nucleoplasm
Next: step 1

(3) Interaction of CYP2 with IAA13
Reaction: LOC123915653 + Homologues of OsIAA11 → CYP2:IAA11
Location: nucleoplasm
Next: step 1

(4) Interaction of cis-trans OsIAA11 conformer with the TIR1
Reaction: IAA + Homologues of OsIAA11 + Homologues of TIR1 → TIR1:IAA:cis-trans OsIAA11
Location: nucleoplasm
Where:
  IAA = indole-3-acetic acid
  Homologues of TIR1 = any of Tp57577_TGAC_v2_gene16918, Tp57577_TGAC_v2_gene32298
  TIR1:IAA:cis-trans OsIAA11 = complex of Homologues of TIR1, Homologues of OsIAA11, IAA
Next: step 5

(5) Ubiquitination and degradation of cis-trans OsIAA11 conformer
Inputs: TIR1:IAA:cis-trans OsIAA11
Location: nucleoplasm

Participating genes (6): LOC123885687, LOC123915653, LOC123923199, Tp57577_TGAC_v2_gene12893, Tp57577_TGAC_v2_gene16918, Tp57577_TGAC_v2_gene32298

Name of the pathway: Lateral root initiation
Plant Reactome R-TPR-9030557; GO: lateral root development (GO:0048527)

Parent pathway: Lateral root development